Organism: Solanum tuberosum
Source: MapMan bin assignment (Mercator4 v7, UniTato)

Genes assigned to this bin (1):
- Soltu.DM.07G004210

MapMan bin: RNA biosynthesis > DNA-binding transcriptional regulation > other all-alpha-helix DNA-binding domain > BBX family > class-I transcription factor activity > transcriptional co-regulator *(CIA2)
Identifier: 14.5.4.5.1.2
Parent bin: RNA biosynthesis > DNA-binding transcriptional regulation > other all-alpha-helix DNA-binding domain > BBX family > class-I transcription factor activity
